Triacylglycerol biosynthesis in Beauveria brongniartii RCEF 3172

Class: Glycerolipid metabolism. Proteins placed by automatic annotation (unreviewed entries).

Member: diacylglycerol O-acyltransferase (EC 2.3.1.20). Genes: BBO_09481 (A0A166PXN0)
  an acyl-CoA + a 1,2-diacyl-sn-glycerol = a triacyl-sn-glycerol + CoA [RHEA:10868]
